Phosphatidylethanolamine biosynthesis in Geomonas limicola

Class: Phospholipid metabolism. Proteins placed by automatic annotation (unreviewed entries).

Sub-pathway: phosphatidylethanolamine from CDP-diacylglycerol
Step 2 of 2: phosphatidylserine decarboxylase (EC 4.1.1.65). Genes: psd (GMLC_15270, A0A6V8N5W0)
  a 1,2-diacyl-sn-glycero-3-phospho-L-serine + H(+) = a 1,2-diacyl-sn-glycero-3-phosphoethanolamine + CO2 [RHEA:20828]
